Fatty acid elongation - Amphimedon queenslandica (sponge)
KEGG pathway aqu00062
Organism: Amphimedon queenslandica (sponge) (Eukaryotes > Animals > other Metazoa > Poriferans)
Projected from a reference pathway through KEGG orthologs, so not all of it need apply to this organism.
Class: Metabolism > Lipid metabolism

Fatty acid elongation in mitochondria (module M00085, complete in this genome):
1. Acyl-CoA + Acetyl-CoA => 3-Oxoacyl-CoA. Acyl-CoA + Acetyl-CoA <=> CoA + 3-Oxoacyl-CoA (R00391, EC 2.3.1.16). Catalysed by acetyl-CoA acyltransferase 2: 100636926.
2. 3-Oxoacyl-CoA <=> (3S)-3-Hydroxyacyl-CoA. (3S)-3-Hydroxyacyl-CoA + NAD+ <=> 3-Oxoacyl-CoA + NADH + H+ (R01778, EC 1.1.1.211, 1.1.1.35). Catalysed by 3-hydroxyacyl-CoA dehydrogenase: 100637276; enoyl-CoA hydratase / long-chain 3-hydroxyacyl-CoA dehydrogenase: 100631983.
3. (3S)-3-Hydroxyacyl-CoA <=> trans-2,3-Dehydroacyl-CoA. (3S)-3-Hydroxyacyl-CoA <=> trans-2,3-Dehydroacyl-CoA + H2O (R02685, EC 4.2.1.17). Catalysed by enoyl-CoA hydratase: 100633933; enoyl-CoA hydratase / long-chain 3-hydroxyacyl-CoA dehydrogenase: 100631983.
4. trans-2,3-Dehydroacyl-CoA => Acyl-CoA. Acyl-CoA + NADP+ <=> trans-2,3-Dehydroacyl-CoA + NADPH + H+ (R07162, EC 1.3.1.38). Catalysed by mitochondrial enoyl-[acyl-carrier protein] reductase / trans-2-enoyl-CoA reductase: 100632199.
5. From the substrate of step 1: Butanoyl-CoA + Acetyl-CoA => 3-Oxohexanoyl-CoA. Acetyl-CoA + Butanoyl-CoA <=> CoA + 3-Oxohexanoyl-CoA (R01177, EC 2.3.1.16). Catalysed by acetyl-CoA acyltransferase 2: 100636926.
6. 3-Oxohexanoyl-CoA <=> (S)-Hydroxyhexanoyl-CoA. (S)-Hydroxyhexanoyl-CoA + NAD+ <=> 3-Oxohexanoyl-CoA + NADH + H+ (R04748, EC 1.1.1.211, 1.1.1.35). Catalysed by 3-hydroxyacyl-CoA dehydrogenase: 100637276; enoyl-CoA hydratase / long-chain 3-hydroxyacyl-CoA dehydrogenase: 100631983.
7. (S)-Hydroxyhexanoyl-CoA <=> trans-Hex-2-enoyl-CoA. (S)-Hydroxyhexanoyl-CoA <=> trans-Hex-2-enoyl-CoA + H2O (R04749, EC 4.2.1.17). Catalysed by enoyl-CoA hydratase: 100633933; enoyl-CoA hydratase / long-chain 3-hydroxyacyl-CoA dehydrogenase: 100631983.
8. trans-Hex-2-enoyl-CoA => Hexanoyl-CoA. trans-Hex-2-enoyl-CoA + NADPH + H+ <=> Hexanoyl-CoA + NADP+ (R06985, EC 1.3.1.38). Catalysed by mitochondrial enoyl-[acyl-carrier protein] reductase / trans-2-enoyl-CoA reductase: 100632199.
9. Hexanoyl-CoA + Acetyl-CoA => 3-Oxooctanoyl-CoA. Hexanoyl-CoA + Acetyl-CoA <=> CoA + 3-Oxooctanoyl-CoA (R04747, EC 2.3.1.16). Catalysed by acetyl-CoA acyltransferase 2: 100636926.
10. 3-Oxooctanoyl-CoA <=> (S)-3-Hydroxyoctanoyl-CoA. (S)-3-Hydroxyoctanoyl-CoA + NAD+ <=> 3-Oxooctanoyl-CoA + NADH + H+ (R04745, EC 1.1.1.211, 1.1.1.35). Catalysed by 3-hydroxyacyl-CoA dehydrogenase: 100637276; enoyl-CoA hydratase / long-chain 3-hydroxyacyl-CoA dehydrogenase: 100631983.
11. (S)-3-Hydroxyoctanoyl-CoA <=> trans-Oct-2-enoyl-CoA. (S)-3-Hydroxyoctanoyl-CoA <=> trans-Oct-2-enoyl-CoA + H2O (R04746, EC 4.2.1.17). Catalysed by enoyl-CoA hydratase: 100633933; enoyl-CoA hydratase / long-chain 3-hydroxyacyl-CoA dehydrogenase: 100631983.
12. trans-Oct-2-enoyl-CoA => Octanoyl-CoA. Octanoyl-CoA + NADP+ <=> trans-Oct-2-enoyl-CoA + NADPH + H+ (R03776, EC 1.3.1.38). Catalysed by mitochondrial enoyl-[acyl-carrier protein] reductase / trans-2-enoyl-CoA reductase: 100632199.
13. Octanoyl-CoA + Acetyl-CoA => 3-Oxodecanoyl-CoA. Octanoyl-CoA + Acetyl-CoA <=> CoA + 3-Oxodecanoyl-CoA (R03778, EC 2.3.1.16). Catalysed by acetyl-CoA acyltransferase 2: 100636926.
14. 3-Oxodecanoyl-CoA <=> (S)-Hydroxydecanoyl-CoA. (S)-Hydroxydecanoyl-CoA + NAD+ <=> 3-Oxodecanoyl-CoA + NADH + H+ (R04743, EC 1.1.1.211, 1.1.1.35). Catalysed by 3-hydroxyacyl-CoA dehydrogenase: 100637276; enoyl-CoA hydratase / long-chain 3-hydroxyacyl-CoA dehydrogenase: 100631983.
15. (S)-Hydroxydecanoyl-CoA <=> trans-Dec-2-enoyl-CoA. (S)-Hydroxydecanoyl-CoA <=> trans-Dec-2-enoyl-CoA + H2O (R04744, EC 4.2.1.17). Catalysed by enoyl-CoA hydratase: 100633933; enoyl-CoA hydratase / long-chain 3-hydroxyacyl-CoA dehydrogenase: 100631983.
16. trans-Dec-2-enoyl-CoA => Decanoyl-CoA. Decanoyl-CoA + NADP+ <=> trans-Dec-2-enoyl-CoA + NADPH + H+ (R04753, EC 1.3.1.38). Catalysed by mitochondrial enoyl-[acyl-carrier protein] reductase / trans-2-enoyl-CoA reductase: 100632199.
17. Decanoyl-CoA + Acetyl-CoA => 3-Oxododecanoyl-CoA. Decanoyl-CoA + Acetyl-CoA <=> CoA + 3-Oxododecanoyl-CoA (R04742, EC 2.3.1.16). Catalysed by acetyl-CoA acyltransferase 2: 100636926.
18. 3-Oxododecanoyl-CoA <=> (S)-3-Hydroxydodecanoyl-CoA. (S)-3-Hydroxydodecanoyl-CoA + NAD+ <=> 3-Oxododecanoyl-CoA + NADH + H+ (R04741, EC 1.1.1.211, 1.1.1.35). Catalysed by 3-hydroxyacyl-CoA dehydrogenase: 100637276; enoyl-CoA hydratase / long-chain 3-hydroxyacyl-CoA dehydrogenase: 100631983.
19. (S)-3-Hydroxydodecanoyl-CoA <=> 2-trans-Dodecenoyl-CoA. (S)-3-Hydroxydodecanoyl-CoA <=> 2-trans-Dodecenoyl-CoA + H2O (R04170, EC 4.2.1.17). Catalysed by enoyl-CoA hydratase: 100633933; enoyl-CoA hydratase / long-chain 3-hydroxyacyl-CoA dehydrogenase: 100631983.
20. 2-trans-Dodecenoyl-CoA => Lauroyl-CoA. Lauroyl-CoA + NADP+ <=> 2-trans-Dodecenoyl-CoA + NADPH + H+ (R03856, EC 1.3.1.38). Catalysed by mitochondrial enoyl-[acyl-carrier protein] reductase / trans-2-enoyl-CoA reductase: 100632199.
21. Lauroyl-CoA + Acetyl-CoA => 3-Oxotetradecanoyl-CoA. Lauroyl-CoA + Acetyl-CoA <=> CoA + 3-Oxotetradecanoyl-CoA (R03858, EC 2.3.1.16). Catalysed by acetyl-CoA acyltransferase 2: 100636926.
22. 3-Oxotetradecanoyl-CoA <=> (S)-3-Hydroxytetradecanoyl-CoA. (S)-3-Hydroxytetradecanoyl-CoA + NAD+ <=> 3-Oxotetradecanoyl-CoA + NADH (R04739, EC 1.1.1.211, 1.1.1.35). Catalysed by 3-hydroxyacyl-CoA dehydrogenase: 100637276; enoyl-CoA hydratase / long-chain 3-hydroxyacyl-CoA dehydrogenase: 100631983.
23. (S)-3-Hydroxytetradecanoyl-CoA <=> trans-Tetradec-2-enoyl-CoA. (S)-3-Hydroxytetradecanoyl-CoA <=> trans-Tetradec-2-enoyl-CoA + H2O (R04740, EC 4.2.1.17). Catalysed by enoyl-CoA hydratase: 100633933; enoyl-CoA hydratase / long-chain 3-hydroxyacyl-CoA dehydrogenase: 100631983.
24. trans-Tetradec-2-enoyl-CoA => Tetradecanoyl-CoA. Tetradecanoyl-CoA + NADP+ <=> trans-Tetradec-2-enoyl-CoA + NADPH + H+ (R03989, EC 1.3.1.38). Catalysed by mitochondrial enoyl-[acyl-carrier protein] reductase / trans-2-enoyl-CoA reductase: 100632199.
25. Tetradecanoyl-CoA + Acetyl-CoA => 3-Oxopalmitoyl-CoA. Tetradecanoyl-CoA + Acetyl-CoA <=> CoA + 3-Oxopalmitoyl-CoA (R03991, EC 2.3.1.16). Catalysed by acetyl-CoA acyltransferase 2: 100636926.
26. 3-Oxopalmitoyl-CoA <=> (S)-3-Hydroxyhexadecanoyl-CoA. (S)-3-Hydroxyhexadecanoyl-CoA + NAD+ <=> 3-Oxopalmitoyl-CoA + NADH + H+ (R04737, EC 1.1.1.211, 1.1.1.35). Catalysed by 3-hydroxyacyl-CoA dehydrogenase: 100637276; enoyl-CoA hydratase / long-chain 3-hydroxyacyl-CoA dehydrogenase: 100631983.
27. (S)-3-Hydroxyhexadecanoyl-CoA <=> trans-Hexadec-2-enoyl-CoA. (S)-3-Hydroxyhexadecanoyl-CoA <=> trans-Hexadec-2-enoyl-CoA + H2O (R04738, EC 4.2.1.17). Catalysed by enoyl-CoA hydratase: 100633933; enoyl-CoA hydratase / long-chain 3-hydroxyacyl-CoA dehydrogenase: 100631983.
28. trans-Hexadec-2-enoyl-CoA => Palmitoyl-CoA. Palmitoyl-CoA + NADP+ <=> trans-Hexadec-2-enoyl-CoA + NADPH + H+ (R01278, EC 1.3.1.38). Catalysed by mitochondrial enoyl-[acyl-carrier protein] reductase / trans-2-enoyl-CoA reductase: 100632199.

Further reactions:
* Palmitoyl-CoA => Hexadecanoic acid. Palmitoyl-CoA + H2O <=> CoA + Hexadecanoic acid (R01274, EC 3.1.2.2, 3.1.2.22). Catalysed by palmitoyl-protein thioesterase: 100637921, 100639292, 100640265, 100640738, 100640984, 100641740; acyl-coenzyme A thioesterase 7: 100635222.
* Malonyl-CoA + Very-long-chain acyl-CoA => Very-long-chain 3-oxoacyl-CoA. Very-long-chain acyl-CoA + Malonyl-CoA <=> Very-long-chain 3-oxoacyl-CoA + CO2 + CoA (R10825, EC 2.3.1.199). Catalysed by elongation of very long chain fatty acids protein 6: 100631646, 100631897, 100633678; elongation of very long chain fatty acids protein 2: 100635150; elongation of very long chain fatty acids protein 4: 100638269.
* Very-long-chain 3-oxoacyl-CoA => Very-long-chain (3R)-3-hydroxyacyl-CoA. Very-long-chain (3R)-3-hydroxyacyl-CoA + NADP+ <=> Very-long-chain 3-oxoacyl-CoA + NADPH + H+ (R10826, EC 1.1.1.330). Catalysed by 17beta-estradiol 17-dehydrogenase / very-long-chain 3-oxoacyl-CoA reductase: 100635095, 100636816.
* Very-long-chain (3R)-3-hydroxyacyl-CoA => Very-long-chain trans-2,3-dehydroacyl-CoA. Very-long-chain (3R)-3-hydroxyacyl-CoA <=> Very-long-chain trans-2,3-dehydroacyl-CoA + H2O (R10827, EC 4.2.1.134). Catalysed by very-long-chain (3R)-3-hydroxyacyl-CoA dehydratase: 100631401, 100641930, 105313298.
* Very-long-chain trans-2,3-dehydroacyl-CoA => Long-chain acyl-CoA. Very-long-chain acyl-CoA + NADP+ <=> Very-long-chain trans-2,3-dehydroacyl-CoA + NADPH + H+ (R10828, EC 1.3.1.93). Catalysed by very-long-chain enoyl-CoA reductase: 100640363.
* Long-chain acyl-CoA => Long-chain fatty acid. Long-chain acyl-CoA + H2O <=> Long-chain fatty acid + CoA (R09450, EC 3.1.2.2). Catalysed by acyl-coenzyme A thioesterase 7: 100635222.

Modules complete in this genome:
* Fatty acid elongation in endoplasmic reticulum (M00415)
* Fatty acid elongation in mitochondria (M00085)
